MapMan bin: Vesicle trafficking > Golgi-ER retrograde trafficking > vesicle tethering > DSL1 tethering complex > component MIP2
Species: Tripterygium wilfordii
Database: MapMan bin assignment (PLAZA 5.0)
Identifier: 22.2.3.2.3
Parent bin: Vesicle trafficking > Golgi-ER retrograde trafficking > vesicle tethering > DSL1 tethering complex

Genes assigned to this bin (1):
- TWI39G1232
